Pathway: DNA replication - Methylomonas stagni
KEGG pathway msta03030
Organism: Methylomonas stagni (Prokaryotes > Bacteria > other Gammaproteobacteria > Methylomonas)
Projected from a reference pathway through KEGG orthologs, so not all of it need apply to this organism.
Only part of this genome's gene assignments is listed here.
Class: Genetic Information Processing > Replication and repair

[Genes]
rnhB (ACP4CD_09240): ribonuclease HII [K03470; EC 3.1.26.4]
